Organism: Populus trichocarpa
Source: PlantGSEA

Genes (2):
- Potri.002G205700
- Potri.014G130700

Gene list: KEGG_U6_SNRNA-ASSOCIATED_SM-LIKE_PROTEIN_LSM4
U6 snRNA-associated Sm-like protein LSm4
